Organism: Sphingomonas xinjiangensis. Proteins placed by automatic annotation (unreviewed entries).

Sub-pathway: CoA from (R)-pantothenate
Step 1 of 5: pantothenate kinase (EC 2.7.1.33). Genes: coaX (FHT02_000278, A0A840YNJ4)
  (R)-pantothenate + ATP = (R)-4'-phosphopantothenate + ADP + H(+) [RHEA:16373]
Step 3 of 5: phosphopantothenoylcysteine decarboxylase (EC 4.1.1.36); phosphopantothenate--cysteine ligase (CTP) (EC 6.3.2.5). Genes: coaBC (FHT02_001738, A0A840YAZ4)
  N-[(R)-4-phosphopantothenoyl]-L-cysteine + H(+) = (R)-4'-phosphopantetheine + CO2 [RHEA:16793]
  (R)-4'-phosphopantothenate + L-cysteine + CTP = N-[(R)-4-phosphopantothenoyl]-L-cysteine + CMP + diphosphate + H(+) [RHEA:19397]
Step 4 of 5: pantetheine-phosphate adenylyltransferase (EC 2.7.7.3). Genes: coaD (FHT02_000953, A0A840YP00)
  (R)-4'-phosphopantetheine + ATP + H(+) = 3'-dephospho-CoA + diphosphate [RHEA:19801]
Step 5 of 5: dephospho-CoA kinase (EC 2.7.1.24). Genes: coaE (FHT02_002364, A0A840YR19)
  3'-dephospho-CoA + ATP = ADP + CoA + H(+) [RHEA:18245]

Pathway: coenzyme A biosynthesis (cofactor biosynthesis) in Sphingomonas xinjiangensis.
